Clusters of the STRING functional association network
Organism: Xenopus tropicalis

Type II transforming growth factor beta receptor binding: TGFB2, tgfbr2, tgfb1, eng, tgfbr1
Adenylate kinase activity: ak5, ak1, ak6, AK4, ak7
Mixed, incl. Twisted gastrulation (Tsg) protein conserved region, and Blood vessel endothelial cell proliferation involved in sprouting angiogenesis: chrdl1, bmper, bmp1, tll1-2, twsg1
Mixed, incl. Morphogen activity, and HuB, RNA recognition motif 3: elavl2, kazald1, gdf1, mixer, tmx4, gdf3, foxh1, tdgf1.2
Mixed, incl. Myb/SANT-like DNA-binding domain, and Myb/SANT-like DNA-binding domain 5: ENSXETP00000008685, admp, pnhd, LOC100494087, nvl-2
Mixed, incl. Hippo signaling, and Arrestin (or S-antigen), C-terminal domain: arrdc1, sav1, ndfip1, lats2, hecw1, LOC101734118, mob1b, wwtr1, MTUS1, coe3l, kif16b, stk3, vgll4, arrdc3, dvl2, tead4, arrdc4, rassf4, yap1, nedd4l, tead1, wwp2, LATS1
Hippo signaling, and Ras association domain-containing protein 1-6: sav1, lats2, mob1b, MTUS1, stk3, vgll4, tead4, rassf4, yap1, tead1, LATS1
Hippo signaling: sav1, lats2, mob1b, stk3, LATS1
Arrestin (or S-antigen), C-terminal domain, and Negative regulation of sodium ion transmembrane transporter activity: arrdc1, ndfip1, hecw1, arrdc3, arrdc4, nedd4l, wwp2
Mixed, incl. Leucine-rich repeats, typical (most populated) subfamily, and Galactose binding lectin domain: eva1a, lrrc32.1, lrrc28, lrrc58, rtn4rl2, flrt2, vasn, SLITRK5, bbox1-2, LOC101733155, flrt1, Tenm3, lrrc8a, tmem115-2, apmapl-2, ecm2.2, gnb3, LRRC4C, lingo4, OMD, adgrl1, Lrriq4, amigo2, lrch3, kcnmb3-2, NTNG1, NTNG2, LRRC10, lrrc8e.2, lrrc39, LRRC10B, tspan2-2, amigo1, FRMD6, LOC100488097, ENSXETP00000039047, sybu-2, unc5c, lrrc63, rundc3b-2, adgrl2, UNC5D, lrrc59, LOC100485706, ptpn9l-2, KERA, ENSXETP00000047973, unc5a, LOC100485206, LRRC2, lrrc8c, AMIGO3, Lrg1, lrrc69
Leucine-rich repeats, typical (most populated) subfamily, and Regulation of neuron projection arborization: lrrc32.1, lrrc28, lrrc58, rtn4rl2, vasn, LOC101733155, lrrc8a, tmem115-2, apmapl-2, ecm2.2, LRRC4C, lingo4, OMD, Lrriq4, lrch3, NTNG1, NTNG2, LRRC10, lrrc8e.2, lrrc39, LRRC10B, tspan2-2, LOC100488097, lrrc63, rundc3b-2, lrrc59, LOC100485706, KERA, ENSXETP00000047973, LOC100485206, LRRC2, lrrc8c, Lrg1, lrrc69
Leucine-rich repeats, typical (most populated) subfamily, and Protein polyglutamylation: lrrc32.1, lrrc28, lrrc58, rtn4rl2, LOC101733155, lrrc8a, tmem115-2, apmapl-2, lingo4, OMD, Lrriq4, LRRC10, lrrc8e.2, lrrc39, LRRC10B, tspan2-2, LOC100488097, lrrc63, rundc3b-2, lrrc59, KERA, ENSXETP00000047973, LOC100485206, LRRC2, lrrc8c, Lrg1, lrrc69
Pannexin-like TM region of LRRC8, and Leucine-rich repeats, outliers: lrrc28, rtn4rl2, LOC101733155, lrrc8a, tmem115-2, lingo4, OMD, Lrriq4, LRRC10, lrrc8e.2, lrrc39, LRRC10B, tspan2-2, LOC100488097, rundc3b-2, lrrc59, KERA, ENSXETP00000047973, LOC100485206, LRRC2, lrrc8c, Lrg1
Mixed, incl. Taurine transport, and Alpha-actinin binding: lrrc28, LOC101733155, lrrc8a, lingo4, OMD, Lrriq4, LRRC10, lrrc39, LRRC10B, tspan2-2, LOC100488097, lrrc59, KERA, ENSXETP00000047973, LOC100485206, lrrc8c
Mixed, incl. Zinc/iron permease, and Alpha-actinin binding: lrrc28, LOC101733155, lingo4, OMD, LRRC10, ENSXETP00000047973
Taurine transport, and Cornea development in camera-type eye: lrrc8a, LRRC10B, tspan2-2, KERA, LOC100485206, lrrc8c
Mixed, incl. Positive regulation of epithelial cell proliferation involved in wound healing, and Pannexin-like TM region of LRRC8: rtn4rl2, tmem115-2, lrrc8e.2, rundc3b-2, LRRC2, Lrg1
Mixed, incl. Galactose binding lectin domain, and UPA domain: eva1a, flrt2, SLITRK5, bbox1-2, flrt1, Tenm3, gnb3, adgrl1, amigo2, amigo1, FRMD6, ENSXETP00000039047, unc5c, adgrl2, UNC5D, unc5a, AMIGO3
Mixed, incl. Latrophilin Cytoplasmic C-terminal region, and UPA domain: flrt2, SLITRK5, bbox1-2, flrt1, Tenm3, gnb3, adgrl1, FRMD6, unc5c, adgrl2, UNC5D, unc5a
UPA domain, and Latrophilin Cytoplasmic C-terminal region: flrt2, bbox1-2, flrt1, adgrl1, unc5c, UNC5D, unc5a
Uridine-diphosphatase activity, and Ribonucleoside-diphosphate reductase activity: entpd5, nme3, Uckl1, entpd2, cmpk1, rrm2b, entpd3, hddc3, ENTPD6, cant1, entpd8, nme6, entpd1, rrm2.2, rrm2.1, rrm1, entpd4, ak3
Mixed, incl. Positive regulation of voltage-gated potassium channel activity, and Leucine rich repeat: lrrc30, lrrc20, asb8, Lrrc38, lrrc14b
Ribonucleoside-diphosphate reductase activity, and UTP metabolic process: nme3, entpd2, rrm2b, entpd3, hddc3, nme6, rrm2.2, rrm2.1, rrm1, ak3
Mixed, incl. Motor neuron axon guidance, and Repulsive guidance molecule (RGM) C-terminus: NYX, LOC100488256, FNDC1, ntn1, slit1, DCC, rgmb, robo1, igdcc4, slit2, dscam, ntn3, ufd1-2, washc3-2, DRAXIN, ENSXETP00000047758, rgma
Netrin C-terminal Domain, and Neogenin C-terminus: ntn1, DCC, igdcc4, ntn3, DRAXIN, ENSXETP00000047758
Roundabout binding, and Translesion Synthesis by POLH: NYX, slit1, robo1, slit2, ufd1-2, washc3-2
Ribonucleoside-diphosphate reductase activity, and Nucleoside triphosphate adenylate kinase activity: nme3, rrm2b, rrm2.1, rrm1, ak3
Mixed, incl. Synaptic membrane adhesion, and Integral component of postsynaptic density membrane: ptpro, lrrc4b, IL1RAPL1, slitrk2, LRFN1, Ptprh, ncs1, lrfn3, ptpra, il1rapl2, brdt-2, ptprf, ptpre, LRFN5, ntrk3, ptprd
Mixed, incl. Synaptic membrane adhesion, and Neurotrophin receptor activity: lrrc4b, LRFN1, lrfn3, ptpra, il1rapl2, brdt-2, ptprf, ptpre, LRFN5, ntrk3, ptprd
Synaptic membrane adhesion, and Neurotrophin receptor activity: il1rapl2, brdt-2, LRFN5, ntrk3, ptprd
Calcium-dependent cell-cell adhesion via plasma membrane cell adhesion molecules, and Positive regulation of axon extension: BRINP3, scaf8, CDH10, cdh6, islr2
Mixed, incl. Pannexin-like TM region of LRRC8, and Innexin: tmem79, tmx3, sfxn4, ANO10, tmem41a, ric3, calhm1, slc25a28, RABEPK, slco2a1, tspo-2, dach1, ano10l, panx1, lrrc8e, panx2, slc7a8, LOC100487834, slc18b1, slc66a3, LOC100486817, unc50, LOC100170560, lrrc8d, eva1a-2
Mixed, incl. Taurine transport, and AP-3 complex subunit beta: tmem79, tmx3, tmem41a, ric3, tspo-2, LOC100487834, slc66a3, unc50, LOC100170560, lrrc8d
Mixed, incl. CSPG repeat, and SNARE associated Golgi protein: tmem79, tmem41a, tspo-2, slc66a3, LOC100170560
Mixed, incl. Innexin, and Pannexin-like TM region of LRRC8: ANO10, calhm1, RABEPK, slco2a1, dach1, ano10l, panx1, lrrc8e, panx2, slc7a8, slc18b1, eva1a-2
Pannexin-like TM region of LRRC8, and Kelch motif: ANO10, RABEPK, ano10l, lrrc8e, eva1a-2
Mixed, incl. Transforming growth factor beta1 production, and C2 domain: ENSXETP00000010294, nrros, FAM81B, LUZP2, cdrt1
Mixed, incl. Guanylate-binding protein, C-terminal domain, and BRICHOS domain: card9-2, cand2-2, spats2l, MYBPC1, csdc2, parm1, capn6, ASPN, pja2, mfhas1, itm2a, letmd1
Mixed, incl. BRICHOS domain, and Cold-shock (CSD) domain: spats2l, MYBPC1, csdc2, parm1, capn6, ASPN, itm2a
Guanylate-binding protein, C-terminal domain, and Roc domain: card9-2, cand2-2, pja2, mfhas1, letmd1
